A KEGG organism pathway
Organism: Paracoccus albus (Prokaryotes > Bacteria > Alphaproteobacteria > Paracoccus)
Genes are placed on KEGG's reference pathway by orthology. The organism may not use every step.
Only part of this genome's gene assignments is listed here.

Genes:
* secA (PAF20_00670): preprotein translocase subunit SecA [K03070; EC 7.4.2.8]
* secB (PAF20_15130): preprotein translocase subunit SecB [K03071]
* secD (PAF20_02040): preprotein translocase subunit SecD [K03072]
* secE (PAF20_02255): preprotein translocase subunit SecE [K03073]
* secF (PAF20_02045): preprotein translocase subunit SecF [K03074]
* secG (PAF20_01685): preprotein translocase subunit SecG [K03075]
* secY (PAF20_06050): preprotein translocase subunit SecY [K03076]
* ffh (PAF20_10275): signal recognition particle subunit SRP54 [K03106; EC 3.6.5.4]
* ftsY (PAF20_05865): fused signal recognition particle receptor [K03110]
* tatB (PAF20_01535): sec-independent protein translocase protein TatB [K03117]
* tatC (PAF20_01540): sec-independent protein translocase protein TatC [K03118]
* yajC (PAF20_02035): preprotein translocase subunit YajC [K03210]
* yidC (PAF20_10110): YidC/Oxa1 family membrane protein insertase [K03217]

The pathway described above: Bacterial secretion system - Paracoccus albus
KEGG pathway pals03070
Class: Environmental Information Processing > Membrane transport

Gram-negative bacteria secrete a wide range of proteins whose functions include biogenesis of organelles, such as pilli and flagella, nutrient acquisition, virulence, and efflux of drugs and other toxins. Six distinct secretion systems have been shown to mediate protein export through the inner and outer membranes of Gram-negative bacteria. These pathways are highly conserved throughout the Gram-negative bacterial species. In Gram-positive bacteria, secreted proteins are commonly translocated across the single membrane by the Sec pathway or the two-arginine (Tat) pathway.
